EMBL GEMs Bordetella bronchiseptica 253: Citric Acid Cycle
Organism: Bordetella bronchiseptica 253
11 reactions and 17 genes.
The model file names no subsystems; reactions are grouped by the subsystem or pathway that their identifiers have in BiGG, VMH, KEGG or MetaCyc, so a group may be only a fragment of its pathway.

- Coenzyme A + S Succinyldihydrolipoamide => Succinyl-CoA + Dihydrolipoamide in the cytosol. Oxoglutarate dehydrogenase (dihydrolipoamide S-succinyltransferase) (EC 2.3.1.61), encoded by YP_006970777.1.
- ATP + Coenzyme A + Succinate <=> ADP + Phosphate + Succinyl-CoA in the cytosol. Succinyl-CoA synthetase (ADP-forming) (EC 6.2.1.5), encoded by YP_006967507.1 and YP_006967508.1.
- Fumarate + H2O <=> L-Malate in the cytosol. Fumarase (EC 4.2.1.2), encoded by YP_006970356.1 or YP_006970383.1 or (YP_006969106.1 and YP_006969107.1).
- L-Malate + Nicotinamide adenine dinucleotide <=> H+ + Nicotinamide adenine dinucleotide - reduced + Oxaloacetate in the cytosol. Malate dehydrogenase (EC 1.1.1.37), encoded by YP_006967589.1 or YP_006970762.1.
- Acetyl-CoA + H2O + Oxaloacetate => Citrate + Coenzyme A + H+ in the cytosol. Citrate synthase (EC 2.3.3.3), encoded by YP_006970769.1.
- Citrate <=> Isocitrate in the cytosol. Aconitase (EC 4.2.1.3), encoded by YP_006967732.1 or YP_006967738.1.
- Cis-Aconitate + H2O <=> Isocitrate in the cytosol. Aconitase (half-reaction B, Isocitrate hydro-lyase) (EC 4.2.1.3), encoded by YP_006967732.1 or YP_006967738.1.
- Isocitrate + Nicotinamide adenine dinucleotide phosphate <=> 2-Oxoglutarate + CO2 + Nicotinamide adenine dinucleotide phosphate - reduced in the cytosol. Isocitrate dehydrogenase (NADP) (EC 1.1.1.42), encoded by YP_006970524.1.
- 2-Oxoglutarate + Coenzyme A + Nicotinamide adenine dinucleotide => CO2 + Nicotinamide adenine dinucleotide - reduced + Succinyl-CoA in the cytosol. 2-Oxogluterate dehydrogenase (EC 2.3.1.61), encoded by (YP_006966441.1 and YP_006970776.1 and YP_006970777.1) or (YP_006970776.1 and YP_006970777.1 and YP_006970778.1).
- Citrate <=> Cis-Aconitate + H2O in the cytosol. Aconitase (half-reaction A, Citrate hydro-lyase) (EC 4.2.1.3), encoded by YP_006967732.1 or YP_006967738.1.
- Citrate => Acetate + Oxaloacetate in the cytosol. Citrate lyase (EC 4.1.3.6), encoded by YP_006970359.1.